Protein glycosylation in Georgenia yuyongxinii

Class: Protein modification. Proteins placed by automatic annotation (unreviewed entries).

Other members. Genes: FJ693_04460 (A0A552WVM7)
